# Solute transport > carrier-mediated transport > OPT family

Organism: Selaginella moellendorffii
Source: MapMan bin assignment (PLAZA 5.0)

Solute transport > carrier-mediated transport > OPT family > iron chelator transporter (YSL) (2):
SMO223G0007, SMO239G0061

Solute transport > carrier-mediated transport > OPT family > oligopeptide transporter (OPT) (6):
SMO137G0221 SMO170G0052 SMO238G0009 SMO340G0123 SMO358G0630 SMO367G1148

Identifier: 24.2.10
Parent bin: Solute transport > carrier-mediated transport
Child terms with annotated genes: Solute transport > carrier-mediated transport > OPT family > iron chelator transporter (YSL) (2); Solute transport > carrier-mediated transport > OPT family > oligopeptide transporter (OPT) (6)
